Organism: Sorghum bicolor
Source: PlantRegMap
Method: promoter scan with the factor's binding motif, no further support

Genes with the motif in their promoter (170):
Sobic.001G111800, Sobic.001G363900, Sobic.008G013200, Sobic.006G132200, Sobic.006G281400, Sobic.003G107000, Sobic.005G021500, Sobic.005G208350, Sobic.004G107100, Sobic.004G349900, Sobic.008G183800, Sobic.004G015200, Sobic.004G359700, Sobic.004G062600, Sobic.003G288100, Sobic.007G095850, Sobic.001G445000, Sobic.002G132201, Sobic.010G101100, Sobic.001G343601, Sobic.003G028500, Sobic.001G433600, Sobic.005G132100, Sobic.004G040300, Sobic.002G290000,
Sobic.001G278100, Sobic.001G341001, Sobic.006G059500, Sobic.001G232300, Sobic.009G058100, Sobic.010G235000, Sobic.004G198800, Sobic.002G158600, Sobic.001G194500, Sobic.003G123950, Sobic.009G032600, Sobic.006G255100, Sobic.010G193400, Sobic.003G109000, Sobic.008G051700, Sobic.010G200100, Sobic.001G184800, Sobic.002G358400, Sobic.008G127700, Sobic.002G368000, Sobic.010G056300, Sobic.002G243900, Sobic.002G157800, Sobic.002G018500, Sobic.002G068000,
Sobic.008G000600, Sobic.001G499400, Sobic.005G038450, Sobic.006G165501, Sobic.002G139000, Sobic.002G020950, Sobic.004G090500, Sobic.005G124300, Sobic.004G015150, Sobic.002G285800, Sobic.007G214050, Sobic.009G065200, Sobic.004G241000, Sobic.010G045833, Sobic.002G024650, Sobic.006G107200, Sobic.008G112400, Sobic.003G223400, Sobic.001G216500, Sobic.005G086100, Sobic.009G122325, Sobic.008G123350, Sobic.001G052500, Sobic.005G020501, Sobic.002G326300,
Sobic.003G242600, Sobic.003G406240, Sobic.002G105300, Sobic.010G186000, Sobic.003G035400, Sobic.001G434200, Sobic.006G136100, Sobic.005G207500, Sobic.007G039870, Sobic.001G071400, Sobic.004G305800, Sobic.007G187600, Sobic.004G149500, Sobic.001G359800, Sobic.010G071700, Sobic.010G149700, Sobic.006G056900, Sobic.006G241900, Sobic.004G316400, Sobic.002G266700, Sobic.005G072500, Sobic.003G183600, Sobic.008G076401, Sobic.003G296900, Sobic.001G255600,
Sobic.008G094900, Sobic.005G222300, Sobic.002G190300, Sobic.002G358500, Sobic.010G149800, Sobic.003G115100, Sobic.006G011800, Sobic.005G171300, Sobic.002G216801, Sobic.008G143200, Sobic.007G110400, Sobic.K002700, Sobic.010G132500, Sobic.004G333700, Sobic.006G028300, Sobic.001G290100, Sobic.001G306900, Sobic.001G492700, Sobic.007G205000, Sobic.003G122200, Sobic.008G088863, Sobic.002G186000, Sobic.009G193700, Sobic.003G086500, Sobic.001G375200,
Sobic.003G242700, Sobic.010G168900, Sobic.002G413100, Sobic.004G073100, Sobic.010G071800, Sobic.001G014700, Sobic.004G203500, Sobic.001G414900, Sobic.002G099100, Sobic.010G238100, Sobic.001G443900, Sobic.001G042000, Sobic.007G219601, Sobic.008G105800, Sobic.003G029700, Sobic.001G470000, Sobic.001G267950, Sobic.009G064700, Sobic.003G339800, Sobic.009G107300, Sobic.004G221600, Sobic.010G260100, Sobic.005G083932, Sobic.004G310000, Sobic.004G015050,
Sobic.004G221700, Sobic.002G148801, Sobic.001G470700, Sobic.009G139100, Sobic.008G121900, Sobic.006G282000, Sobic.001G470200, Sobic.005G026966, Sobic.009G070250, Sobic.004G329400, Sobic.004G003300, Sobic.006G152700, Sobic.004G190200, Sobic.002G086800, Sobic.007G039700, Sobic.001G338200, Sobic.003G365800, Sobic.004G266800, Sobic.004G341600, Sobic.003G381000

Regulon: Sobic.002G247500 targets
